Organism: Polaribacter pectinis. Proteins placed by automatic annotation (unreviewed entries).

Sub-pathway: UDP from UMP (UMPK route)
Step 1 of 1: UMP kinase (EC 2.7.4.22). Genes: pyrH (H9W90_13760, A0A7G9L9E3)
  UMP + ATP = UDP + ADP [RHEA:24400]

Sub-pathway: CTP from UDP
Step 2 of 2: CTP synthase (glutamine hydrolyzing) (EC 6.3.4.2). Genes: pyrG (H9W90_04055, A0A7G9LCF5)
  UTP + L-glutamine + ATP + H2O = CTP + L-glutamate + ADP + phosphate + 2 H(+) [RHEA:26426]
  UTP + NH4(+) + ATP = CTP + ADP + phosphate + 2 H(+) [RHEA:16597]
  L-glutamine + H2O = L-glutamate + NH4(+) [RHEA:15889]

Pathway: CTP biosynthesis via de novo pathway (pyrimidine metabolism) in Polaribacter pectinis.
